# Glyoxylate and dicarboxylate metabolism - Lysobacter yananisis
KEGG pathway lya00630
Organism: Lysobacter yananisis (Prokaryotes > Bacteria > other Gammaproteobacteria > Lysobacter)
Projected from a reference pathway through KEGG orthologs, so not all of it need apply to this organism.
Class: Metabolism > Carbohydrate metabolism

[Glyoxylate cycle (module M00012, complete in this genome)]
Step 1: Acetyl-CoA + Oxaloacetate <=> Citrate. Citrate + CoA <=> Acetyl-CoA + H2O + Oxaloacetate (R00351, EC 2.3.3.1, 2.3.3.5). Catalysed by citrate synthase: RDV84_01935; 2-methylcitrate synthase: prpC (RDV84_00065).
Step 2: Citrate <=> cis-Aconitate. Citrate <=> cis-Aconitate + H2O (R01325, EC 4.2.1.3). Catalysed by aconitate hydratase 2 / 2-methylisocitrate dehydratase: acnB (RDV84_20760); aconitate hydratase A / 2-methylisocitrate dehydratase: acnA (RDV84_20775).
Step 3: cis-Aconitate <=> Isocitrate. Isocitrate <=> cis-Aconitate + H2O (R01900, EC 4.2.1.3). Catalysed by aconitate hydratase 2 / 2-methylisocitrate dehydratase: acnB; aconitate hydratase A / 2-methylisocitrate dehydratase: acnA.
Step 4: Isocitrate => Glyoxylate. Isocitrate <=> Succinate + Glyoxylate (R00479, EC 4.1.3.1). Catalysed by isocitrate/methylisocitrate lyase: aceA (RDV84_05490).
Step 5: Acetyl-CoA + Glyoxylate <=> (S)-Malate. (S)-Malate + CoA <=> Acetyl-CoA + H2O + Glyoxylate (R00472, EC 2.3.3.9). Catalysed by malate synthase: aceB (RDV84_05495).
Step 6: (S)-Malate <=> Oxaloacetate. (S)-Malate + NAD+ <=> Oxaloacetate + NADH + H+ (R00342, EC 1.1.1.37). Catalysed by malate dehydrogenase: RDV84_14200.

[Further reactions]
  Acetyl-CoA => Acetoacetyl-CoA. 2 Acetyl-CoA <=> CoA + Acetoacetyl-CoA (R00238, EC 2.3.1.9). Catalysed by acetyl-CoA C-acetyltransferase: RDV84_08195, RDV84_22275.
  Acetoacetyl-CoA => (R)-3-Hydroxybutanoyl-CoA. (R)-3-Hydroxybutanoyl-CoA + NADP+ <=> Acetoacetyl-CoA + NADPH + H+ (R01977, EC 1.1.1.36). Catalysed by acetoacetyl-CoA reductase: phbB (RDV84_09345), phbB (RDV84_23010), phbB (RDV84_23020).
  2-Phosphoglycolate => Glycolate. 2-Phosphoglycolate + H2O <=> Glycolate + Orthophosphate (R01334, EC 3.1.3.18). Catalysed by phosphoglycolate phosphatase: RDV84_01730.
  Glycolate + Oxygen <=> Glyoxylate + Hydrogen peroxide (R00475, EC 1.1.3.15). Catalysed by glycolate dehydrogenase iron-sulfur subunit: RDV84_11725.
  Hydrogen peroxide => Oxygen. 2 Hydrogen peroxide <=> Oxygen + 2 H2O (R00009, EC 1.11.1.6). Catalysed by catalase: RDV84_07495, RDV84_14360, RDV84_16405.
  Glycine => L-Serine. 5,10-Methylenetetrahydrofolate + Glycine + H2O <=> Tetrahydrofolate + L-Serine (R00945, EC 2.1.2.1). Catalysed by glycine hydroxymethyltransferase: glyA (RDV84_12175).
  Hydroxypyruvate => D-Glycerate. D-Glycerate + NAD+ <=> Hydroxypyruvate + NADH + H+ (R01388, EC 1.1.1.81). Catalysed by glyoxylate/hydroxypyruvate/2-ketogluconate reductase: RDV84_21475.
  Hydroxypyruvate => D-Glycerate. D-Glycerate + NADP+ <=> Hydroxypyruvate + NADPH + H+ (R01392, EC 1.1.1.79, 1.1.1.81). Catalysed by glyoxylate/hydroxypyruvate/2-ketogluconate reductase: RDV84_21475.
  D-Glycerate => 3-Phospho-D-glycerate. ATP + D-Glycerate <=> ADP + 3-Phospho-D-glycerate (R01514, EC 2.7.1.31). Catalysed by D-glycerate 3-kinase: RDV84_00955.
  Glycine => Ammonia. Glycine + Tetrahydrofolate + NAD+ <=> 5,10-Methylenetetrahydrofolate + Ammonia + CO2 + NADH + H+ (R01221, EC 1.4.1.27). Catalysed by glycine cleavage system P protein (glycine dehydrogenase): gcvP (RDV84_24445); dihydrolipoyl dehydrogenase: lpdA (RDV84_03105), lpdA (RDV84_18755); glycine cleavage system T protein (aminomethyltransferase): gcvT (RDV84_01295); glycine cleavage system H protein: gcvH (RDV84_01285).
  D-Ribulose 1,5-bisphosphate => D-Ribulose 1-phosphate. D-Ribulose 1,5-bisphosphate + H2O <=> D-Ribulose 1-phosphate + Orthophosphate (R13090, EC 3.1.3.109). Catalysed by ribulose-1,5-bisphosphate 5-phosphatase: RDV84_03740.
  Glycolate <=> Glyoxylate. Glycolate + NADP+ <=> Glyoxylate + NADPH + H+ (R00465, EC 1.1.1.79). Catalysed by glyoxylate/hydroxypyruvate/2-ketogluconate reductase: RDV84_21475.
  Glycolate => Glyoxylate. Glycolate + Acceptor <=> Glyoxylate + Reduced acceptor (R00476, EC 1.1.99.14). Catalysed by glycolate dehydrogenase iron-sulfur subunit: RDV84_11725.
  L-Glutamate => L-Glutamine. ATP + L-Glutamate + Ammonia <=> ADP + Orthophosphate + L-Glutamine (R00253, EC 6.3.1.2). Catalysed by glutamine synthetase: glnA (RDV84_07760).
  Hydroxypyruvate <=> 2-Hydroxy-3-oxopropanoate (R01394, EC 5.3.1.22). Catalysed by hydroxypyruvate isomerase: RDV84_19375.
  Acetate => Acetyl-CoA. ATP + Acetate + CoA <=> AMP + Diphosphate + Acetyl-CoA (R00235, EC 6.2.1.1). Catalysed by acetyl-CoA synthetase: acs (RDV84_05755).
  4-Hydroxy-2-oxoglutarate <=> Pyruvate + Glyoxylate (R00470, EC 4.1.3.42). Catalysed by 2-dehydro-3-deoxyphosphogluconate aldolase / (4S)-4-hydroxy-2-oxoglutarate aldolase: eda (RDV84_07565).
  N-Formylderivatives => Formate. N-Formyl-L-glutamate + H2O <=> Formate + L-Glutamate (R00525, EC 3.5.1.68). Catalysed by N-formylglutamate deformylase: hutG (RDV84_24820).

[Modules complete in this genome]
  Glyoxylate cycle (M00012)
  Glycine cleavage system (M00621)
